Sulfur relay system - Chlamydia trachomatis A2497
KEGG pathway cty04122
Organism: Chlamydia trachomatis A2497 (Prokaryotes > Bacteria > Chlamydiota > Chlamydia)
Genes are placed on KEGG's reference pathway by orthology. The organism may not use every step.
Class: Genetic Information Processing > Folding, sorting and degradation

Ubiquitin and ubiquitin-like proteins (Ubls) are signalling messengers that control many cellular functions, such as cell proliferation, apoptosis, and DNA repair. It is suggested that Ub-protein modification evolved from prokaryotic sulfurtransfer systems. Molybdenum cofactor (Moco) and thiamin are sulfur-containing cofactors whose biosynthesis includes a key sulfur transfer step that uses unique sulfur carrier proteins, MoaD and ThiS. Ubiquitin, MoaD, and ThiS are all structurally related proteins whose C-termini are activated through adenylation by homologous E1-like enzymes. s2T biosynthesis may share similar chemistry with Moco and thiamin synthesis. In Saccharomyces cerevisiae, Urm1 and Uba4 function as part of a ubl protein conjugation system, though they have sequence homology to bacterial sulfur-transfer enzymes and the ability to function in sulfur transfer.

Genes
CTR_7251: Cysteine desulfurase [K04487; EC 2.8.1.7]
CTR_2531: putative cysteine desulfurase [K04487; EC 2.8.1.7]
trmU (CTR_2821): tRNA (5-methylaminomethyl-2-thiouridylate)-methyltransferase [K00566; EC 2.8.1.13]
